MapMan bin: Solute transport > carrier-mediated transport > TOC superfamily > sugar efflux transporter (SWEET)
Species: Helianthus annuus
Database: MapMan bin assignment (PLAZA 5.0)
Identifier: 24.2.6.1
Parent bin: Solute transport > carrier-mediated transport > TOC superfamily

Genes assigned to this bin (42):
HanXRQChr13g0414921, HanXRQChr16g0498421, HanXRQChr09g0254291, HanXRQChr05g0146181, HanXRQChr03g0075351, HanXRQChr16g0498401, HanXRQChr16g0498381, HanXRQChr16g0503721, HanXRQChr05g0155571, HanXRQChr16g0498521, HanXRQChr17g0534301, HanXRQChr16g0498391, HanXRQChr10g0310751, HanXRQChr11g0331221, HanXRQChr10g0283831, HanXRQChr09g0273571, HanXRQChr13g0414941, HanXRQChr15g0463691, HanXRQChr08g0236411, HanXRQChr04g0100591, HanXRQChr09g0273741, HanXRQChr16g0498441, HanXRQChr15g0495371, HanXRQChr15g0466151, HanXRQChr08g0236531,
HanXRQChr16g0498481, HanXRQChr16g0513331, HanXRQChr09g0272281, HanXRQChr03g0075321, HanXRQChr08g0209721, HanXRQChr09g0273731, HanXRQChr02g0034171, HanXRQChr05g0155691, HanXRQChr09g0266251, HanXRQChr03g0083691, HanXRQChr17g0568831, HanXRQChr13g0392521, HanXRQChr04g0109541, HanXRQChr16g0503711, HanXRQChr04g0100581, HanXRQChr05g0134301, HanXRQChr03g0083701
